Menaquinone biosynthesis in Tenacibaculum singaporense

Class: Quinol/quinone metabolism. Proteins placed by automatic annotation (unreviewed entries).

Sub-pathway: menaquinol from 1,4-dihydroxy-2-naphthoate
Step 1 of 2: 1,4-dihydroxy-2-naphthoate polyprenyltransferase (EC 2.5.1.74). Genes: menA (D6T69_11460, A0A3S8RBC2)
  an all-trans-polyprenyl diphosphate + 1,4-dihydroxy-2-naphthoate + H(+) = a 2-demethylmenaquinol + CO2 + diphosphate [RHEA:26478]
Step 2 of 2: demethylmenaquinone methyltransferase (EC 2.1.1.163). Genes: ubiE (D6T69_05125, A0A3S8R596)
  a 2-demethylmenaquinol + S-adenosyl-L-methionine = a menaquinol + S-adenosyl-L-homocysteine + H(+) [RHEA:42640]

Not placed at a step:
Member: 2-succinyl-5-enolpyruvyl-6-hydroxy-3-cyclohexene-1-carboxylic-acid synthase (EC 2.2.1.9). Genes: menD (D6T69_13105, A0A3S8R9M5)
  isochorismate + 2-oxoglutarate + H(+) = 5-enolpyruvoyl-6-hydroxy-2-succinyl-cyclohex-3-ene-1-carboxylate + CO2 [RHEA:25593]
Member: 1,4-dihydroxy-2-naphthoyl-CoA synthase (EC 4.1.3.36). Genes: menB (D6T69_13090, A0A3Q8RSL3)
  2-succinylbenzoyl-CoA + H(+) = 1,4-dihydroxy-2-naphthoyl-CoA + H2O [RHEA:26562]
